One subsystem of EMBL GEMs Mesotoga prima MesG1 Ag 4 2, a genome-scale metabolic model of Mesotoga prima MesG1 Ag 4 2: 16 reactions and 9 genes.
The model file names no subsystems; reactions are grouped by the subsystem or pathway that their identifiers have in BiGG, VMH, KEGG or MetaCyc, so a group may be only a fragment of its pathway.

1. Adenosylhomocysteinase, EC 3.3.1.1
   S-Adenosyl-L-homocysteine + H2O ⇌ Adenosine + L-Homocysteine  (cytosol)

2. Methionine synthase, EC 2.1.1.13
   5-Methyltetrahydrofolate + L-Homocysteine → H+ + L-Methionine + 5,6,7,8-Tetrahydrofolate  (cytosol)
   Genes: WP_014731224.1

3. Methionine adenosyltransferase, EC 2.5.1.6
   ATP + H2O + L-Methionine → S-Adenosyl-L-methionine + Phosphate + Diphosphate  (cytosol)
   Genes: WP_014730583.1

4. Methionine g lyase, EC 4.4.1.11
   H2O + L-Methionine → 2-Oxobutanoate + Ammonium + Methanethiol  (cytosol)
   Genes: WP_006486627.1

5. Methionine oxidation (spontaneous)
   Hydrogen peroxide + L-Methionine → H2O + L-Methionine Sulfoxide  (cytosol)
   Genes: none (spontaneous)

6. L-methionine-S-oxide reductase, EC 1.8.4.14
   L-Methionine Sulfoxide + Reduced thioredoxin → H2O + L-Methionine + Oxidized thioredoxin  (cytosol)
   Genes: WP_014731292.1

7. S-adenosylhomocysteine nucleosidase, EC 3.2.2.9
   S-Adenosyl-L-homocysteine + H2O → Adenine + S-Ribosyl-L-homocysteine  (cytosol)
   Genes: WP_014730772.1

8. Homoserine O trans acetylase, EC 2.3.1.31
   Acetyl-CoA + L-Homoserine ⇌ CoA + O Acetyl L homoserine  (cytosol)

9. O acetylhomoserine  thiol  lyase, EC 2.5.1.49
   Hydrogen sulfide + O Acetyl L homoserine → Acetate + H+ + L-Homocysteine  (cytosol)
   Genes: WP_006486627.1

10. Metb1, EC 2.5.1.48
   L-Cysteine + O Acetyl L homoserine → Acetate + L-Cystathionine + H+  (cytosol)
   Genes: WP_006486627.1 or WP_014731062.1

11. Cystathionine g lyase, EC 4.4.1.1
   L-Cystathionine + H2O → 2-Oxobutanoate + L-Cysteine + Ammonium  (cytosol)
   Genes: WP_006486627.1 or WP_014731123.1

12. O-succinylhomoserine lyase (L-cysteine), EC 2.5.1.48
   L-Cysteine + O-Succinyl-L-homoserine → L-Cystathionine + H+ + Succinate  (cytosol)
   Genes: WP_006486627.1 or WP_014731062.1 or WP_014731123.1

13. Cystathionine b-lyase, EC 4.4.1.8
   L-Cystathionine + H2O → L-Homocysteine + Ammonium + Pyruvate  (cytosol)
   Genes: WP_014731123.1 or WP_014731453.1 or WP_014731843.1

14. Homoserine O-succinyltransferase, EC 2.3.1.46
   L-Homoserine + Succinyl-CoA → CoA + O-Succinyl-L-homoserine  (cytosol)

15. O-succinylhomoserine lyase (H2S), EC 2.5.1.48
   Hydrogen sulfide + O-Succinyl-L-homoserine → H+ + L-Homocysteine + Succinate  (cytosol)
   Genes: WP_006486627.1 or WP_014731062.1 or WP_014731123.1

16. O succinylhomoserine lyase  elimination   reversible, EC 4.2.99.9
   H2O + O-Succinyl-L-homoserine → 2-Oxobutanoate + H+ + Ammonium + Succinate  (cytosol)
   Genes: WP_006486627.1 or WP_014731062.1 or WP_014731123.1

Genes: WP_014730772.1, WP_006486627.1, WP_014731123.1, WP_014731453.1, WP_014731843.1, WP_014730583.1, WP_014731062.1, WP_014731224.1, WP_014731292.1

Subsystem: Methionine Metabolism